A KEGG organism pathway
Organism: Apis dorsata (giant honeybee) (Eukaryotes > Animals > Insects > Hymenoptera)
Derived from the reference map by orthology, which does not show that the pathway is active here.
Only part of this genome's gene assignments is listed here.

Interactions and regulation (reference wiring, genes placed by orthology):
Galphaq group (Galphaq, Gbeta13F, Gbeta5, Ggamma30A) activates Plc21C.
Urodilatin activates 102670964 [NPR1]/102676844 [NPR1].
102670964 [NPR1]/102676844 [NPR1] activates 3',5'-Cyclic GMP.
3',5'-Cyclic GMP activates for/102670636 [PRKG1].
Dh44-R1 activates Galphaq group, Galphai group (Galphai, Galphao, Gbeta13F, Gbeta5, Ggamma30A) and Galphas group (Galphas, Gbeta13F, Gbeta5, Ggamma30A).
Galphas group activates Adcy2 group (Adcy2, Ac3, Adcy8, Ac13E).
Adcy2 group activates 3',5'-Cyclic AMP.
3',5'-Cyclic AMP activates Pka-C1/116186475 [PKA].
Galphai group inhibits Adcy2 group.
102674979 [HCRTR2] activates Galphaq group and Galphas group.
Dopamine activates Dop1, Dop2R and the complex of Dop1 + Dop2R.
Dop2R activates Galphai group.
Dop1 activates Galphas group.
Dop1 activates Galphaq group.
Dop1 binds Dop2R.
Galphai group activates Nos.
InR-2/102675737 [INSR] activates chico.
chico activates Pi3K92E/Pi3K21B.
hop activates Stat92E.
ETHR activates Galphas group and Galphaq group.
102680882 [CCKAR] activates Galphaq group and cta group (cta, Gbeta13F, Gbeta5, Ggamma30A).
cta group activates Rho1.
Triiodothyronine activates 102674174 [ITGAV].
102674174 [ITGAV] activates Plc21C and Src64B.
Thyroxine activates 102674174 [ITGAV].
Mad activates Med.
Src64B activates Pi3K92E/Pi3K21B.

Genes:
Pi3K92E (102676437): phosphatidylinositol-4,5-bisphosphate 3-kinase catalytic subunit alpha/beta/delta [K00922; EC 2.7.1.153]
Pi3K21B (102674501): phosphoinositide-3-kinase regulatory subunit alpha/beta/delta [K02649]
Dop1 (102679680): dopamine receptor D1 [K04144]
Dop2R (102681539): dopamine receptor D2 [K04145]
102680882: cholecystokinin A receptor [K04194]
102674979: hypocretin (orexin) receptor 2 [K04239]
ETHR (102673239): growth hormone secretagogue receptor [K04284]
Pka-C1 (102679735): cAMP-dependent protein kinase catalytic subunit 1 [K04345; EC 2.7.11.11]
116186475: cAMP-dependent protein kinase catalytic subunit 1-like [K04345; EC 2.7.11.11]
cta (102672251): guanine nucleotide-binding protein subunit alpha-12 [K04346]
hop (102679256): tyrosine-protein kinase hopscotch isoform X1 [K04447; EC 2.7.10.2]
Med (102670710): mothers against decapentaplegic homolog 4 [K04501]
Rho1 (102675885): Ras homolog gene family, member A [K04513]
102675737: insulin-like peptide receptor [K04527; EC 2.7.10.1]
InR-2 (102678672): insulin receptor-like [K04527; EC 2.7.10.1]
Galphao (102670865): guanine nucleotide-binding protein G(o) subunit alpha [K04534]
Gbeta13F (102680838): guanine nucleotide-binding protein G(I)/G(S)/G(T) subunit beta-1 [K04536]
Gbeta5 (102679945): guanine nucleotide-binding protein subunit beta-5 [K04539]
Ggamma30A (102673979): guanine nucleotide-binding protein G(I)/G(S)/G(O) subunit gamma-13 [K04547]
Dh44-R1 (102675850): corticotropin releasing hormone receptor 1 [K04578]
Galphai (102677176): guanine nucleotide-binding protein G(i) subunit alpha [K04630]
Galphas (102676443): guanine nucleotide-binding protein G(s) subunit alpha [K04632]
Galphaq (102673204): guanine nucleotide-binding protein G(q) subunit alpha [K04634]
sax (102678177): activin receptor type-1-like [K04675; EC 2.7.11.30]
Mad (102678690): mothers against decapentaplegic homolog 1 [K04676]
Src64B (102677265): tyrosine-protein kinase Src64B isoform X1 [K05704; EC 2.7.10.2]
Plc21C (102675518): 1-phosphatidylinositol 4,5-bisphosphate phosphodiesterase classes I and II isoform X1 [K05858; EC 3.1.4.11]
102674174: integrin alpha-8-like [K06487]
AdipoR (102677550): adiponectin receptor [K07297]
Lkb1 (102671052): serine\/threonine-protein kinase STK11 isoform X1 [K07298; EC 2.7.11.1]
102670636: cGMP-dependent protein kinase 1-like isoform X1 [K07376; EC 2.7.11.12]
for (102671412): cGMP-dependent protein kinase, isozyme 2 forms cD5\/T2 isoform X1 [K07376; EC 2.7.11.12]
Adcy2 (102677870): adenylate cyclase 2 [K08042; EC 4.6.1.1]
Ac3 (102677617): adenylate cyclase 3 [K08043; EC 4.6.1.1]
Adcy8 (102674292): adenylate cyclase 8 [K08048; EC 4.6.1.1]
Ac13E (102680532): adenylate cyclase 9 [K08049; EC 4.6.1.1]
kar (102673357): MFS transporter, MCT family, solute carrier family 16 (monocarboxylic acid transporters), member 10 [K08187]
Stat92E (102673881): signal transducer and activator of transcription 5B [K11224]
102670964: atrial natriuretic peptide receptor 1-like isoform X2 [K12323; EC 4.6.1.2]
102676844: atrial natriuretic peptide receptor 1 isoform X1 [K12323; EC 4.6.1.2]
Nos (102678405): nitric-oxide synthase, brain [K13240; EC 1.14.13.39]
tkv (102671092): bone morphogenetic protein receptor type-1B isoform X1 [K13578; EC 2.7.11.30]
chico (102670752): insulin receptor substrate 1 [K16172]

This pathway is Hormone signaling - Apis dorsata (giant honeybee).
KEGG pathway adr04081
Class: Environmental Information Processing > Signaling molecules and interaction
